Tetrahydrofolate interconversion in Tetranychus urticae

Class: One-carbon metabolism. Proteins placed by automatic annotation (unreviewed entries).

Other members. Genes: 107359516 (T1K1R1), 107360465 (T1K409), tetur05g01810 (T1K497), 107361733 (T1KA57)
